A KEGG organism pathway
Organism: Aspergillus nidulans (Eukaryotes > Fungi > Ascomycetes > Eurotiomycetes)
Derived from the reference map by orthology, which does not show that the pathway is active here.

[Reaction sequence 1 (genes listed for only part of it)]
(1) D-Glucose 1-phosphate => UDP-glucose. UTP + D-Glucose 1-phosphate <=> Diphosphate + UDP-glucose (R00289, EC 2.7.7.9). Catalysed by UTP--glucose-1-phosphate uridylyltransferase: ANIA_09148.
(2) UDP-glucose => Amylose. UDP-glucose + Amylose <=> UDP + Amylose (R00292, EC 2.4.1.11). Catalysed by glycogen synthase: ANIA_08010; glycogenin: ANIA_04082.
(3) From the substrate of step 1: D-Glucose 1-phosphate => ADP-glucose. Reaction R00948. No gene is listed for this step.
(4) ADP-glucose => Amylose. Reaction R02421. No gene is listed for this step.
(5) Amylose <=> Starch (R02110, EC 2.4.1.18). Catalysed by 1,4-alpha-glucan branching enzyme: ANIA_02314.

[Reaction sequence 2]
(1) Starch => D-Glucose 1-phosphate. Starch + Orthophosphate <=> Amylose + D-Glucose 1-phosphate (R02111, EC 2.4.1.1). Catalysed by glycogen phosphorylase: ANIA_01015; glycogen debranching enzyme: ANIA_10060.
(2) D-Glucose 1-phosphate <=> D-Glucose 6-phosphate (R08639, EC 5.4.2.2). Catalysed by phosphoglucomutase: ANIA_04591, ANIA_02867.

[Further reactions]
* D-Glucose => D-Glucose 6-phosphate. ATP + D-Glucose <=> ADP + D-Glucose 6-phosphate (R00299, EC 2.7.1.1). Catalysed by hexokinase: ANIA_07459, ANIA_02638, ANIA_04255.
* alpha,alpha-Trehalose => D-Glucose. alpha,alpha-Trehalose + H2O <=> 2 D-Glucose (R00010, EC 3.2.1.28). Catalysed by alpha,alpha-trehalase: ANIA_05635.
* D-Glucose 6-phosphate <=> D-Fructose 6-phosphate (R00771, EC 5.3.1.9). Catalysed by glucose-6-phosphate isomerase: ANIA_06037.
* UDP-glucose + D-Glucose 6-phosphate => alpha,alpha'-Trehalose 6-phosphate. UDP-glucose + alpha-D-Glucose 6-phosphate <=> UDP + alpha,alpha'-Trehalose 6-phosphate (R02737, EC 2.4.1.15). Catalysed by trehalose 6-phosphate synthase: ANIA_08639, ANIA_05523; trehalose 6-phosphate synthase/phosphatase: orlA (ANIA_03441).
* alpha,alpha'-Trehalose 6-phosphate => alpha,alpha-Trehalose. alpha,alpha'-Trehalose 6-phosphate + H2O <=> alpha,alpha-Trehalose + Orthophosphate (R02778, EC 3.1.3.12). Catalysed by trehalose 6-phosphate synthase/phosphatase: orlA.
* Cellulose => Cellobiose. Cellulose + H2O <=> Cellulose + Cellobiose (R02886, EC 3.2.1.91). Catalysed by cellulose 1,4-beta-cellobiosidase: ANIA_00494, ANIA_05176; cellulose 1,4-beta-cellobiosidase: ANIA_01273, ANIA_05282.
* Cellobiose => D-Glucose. Cellobiose + H2O <=> 2 D-Glucose (R00306, EC 3.2.1.21). Catalysed by beta-glucosidase: ANIA_10124, ANIA_10375; beta-glucosidase: ANIA_07396, ANIA_07865, ANIA_07915, ANIA_04102, ANIA_10482, ANIA_00712, ANIA_01804, ANIA_02217, ANIA_02227, ANIA_02612, ANIA_02828, ANIA_03903, ANIA_03949, ANIA_05976, ANIA_06652.
* Cellulose => Cellodextrin. Cellulose + H2O <=> Cellulose + Cellodextrin (R11307, EC 3.2.1.4). Catalysed by endoglucanase: ANIA_08068, ANIA_01285, ANIA_05214; cellulase: ANIA_03418.
* Cellodextrin => Cellobiose + D-Glucose. Cellodextrin + (n-2) H2O <=> (n-2) D-Glucose + Cellobiose (R02887, EC 3.2.1.21). Catalysed by beta-glucosidase: ANIA_10124, ANIA_10375; beta-glucosidase: ANIA_07396, ANIA_07865, ANIA_07915, ANIA_04102, ANIA_10482, ANIA_00712, ANIA_01804, ANIA_02217, ANIA_02227, ANIA_02612, ANIA_02828, ANIA_03903, ANIA_03949, ANIA_05976, ANIA_06652.
* Cellodextrin <=> Cellobiose (R11308, EC 3.2.1.4, 3.2.1.91). Catalysed by endoglucanase: ANIA_08068, ANIA_01285, ANIA_05214; cellulose 1,4-beta-cellobiosidase: ANIA_00494, ANIA_05176; cellulase: ANIA_03418; cellulose 1,4-beta-cellobiosidase: ANIA_01273, ANIA_05282.
* Starch => D-Glucose. Starch + H2O <=> D-Glucose + Starch (R01790, EC 3.2.1.3). Catalysed by glucoamylase: ANIA_07402, ANIA_11143.
* Starch <=> Dextrin + Maltose (R02112, EC 3.2.1.1). Catalysed by alpha-amylase: ANIA_02018, ANIA_03308, ANIA_03309, ANIA_03388, ANIA_03402, ANIA_04507, ANIA_06324.
* Maltose => D-Glucose. Maltose + H2O <=> 2 D-Glucose (R00028, EC 3.2.1.20). Catalysed by alpha-glucosidase: ANIA_08953, ANIA_07345, ANIA_00941, ANIA_02017, ANIA_04843.
* Dextrin => D-Glucose. Dextrin + H2O <=> D-Glucose + Dextrin (R01791, EC 3.2.1.10, 3.2.1.3). Catalysed by glucoamylase: ANIA_07402, ANIA_11143; oligo-1,6-glucosidase: ANIA_10420.
* Maltodextrin => Maltose. Maltodextrin + H2O <=> Maltose (R11262, EC 3.2.1.1). Catalysed by alpha-amylase: ANIA_02018, ANIA_03308, ANIA_03309, ANIA_03388, ANIA_03402, ANIA_04507, ANIA_06324.
* Sucrose => D-Glucose + D-Fructose. Sucrose + H2O <=> D-Fructose + D-Glucose (R00801, EC 3.2.1.10, 3.2.1.20, 3.2.1.26). Catalysed by oligo-1,6-glucosidase: ANIA_10420; alpha-glucosidase: ANIA_08953, ANIA_07345, ANIA_00941, ANIA_02017, ANIA_04843; beta-fructofuranosidase: ANIA_03837.
* D-Fructose => D-Fructose 6-phosphate. ATP + D-Fructose <=> ADP + D-Fructose 6-phosphate (R00760, EC 2.7.1.1). Catalysed by hexokinase: ANIA_07459, ANIA_02638, ANIA_04255.
* Sucrose 6-phosphate => D-Fructose + D-Glucose 6-phosphate. Sucrose 6-phosphate + H2O <=> D-Fructose + D-Glucose 6-phosphate (R03921, EC 3.2.1.26). Catalysed by beta-fructofuranosidase: ANIA_03837.
* Isomaltose => D-Glucose. Isomaltose + H2O <=> alpha-D-Glucose + D-Glucose (R01718, EC 3.2.1.10). Catalysed by oligo-1,6-glucosidase: ANIA_10420.
* UDP-glucose => 1,3-beta-D-Glucan. UDP-glucose + 1,3-beta-D-Glucan <=> UDP + 1,3-beta-D-Glucan (R03118, EC 2.4.1.34). Catalysed by 1,3-beta-glucan synthase: ANIA_03729.
* 1,3-beta-D-Glucan => D-Glucose. 1,3-beta-D-Glucan + H2O <=> D-Glucose + 1,3-beta-D-Glucan (R00308, EC 3.2.1.39, 3.2.1.58). Catalysed by glucan endo-1,3-beta-D-glucosidase: ANIA_07950; glucan 1,3-beta-glucosidase: ANIA_07533, ANIA_07869, ANIA_10150, ANIA_04052.
* beta-D-Glucoside => D-Glucose. beta-D-Glucoside + H2O <=> D-Glucose + ROH (R03527, EC 3.2.1.21). Catalysed by beta-glucosidase: ANIA_10124, ANIA_10375; beta-glucosidase: ANIA_07396, ANIA_07865, ANIA_07915, ANIA_04102, ANIA_10482, ANIA_00712, ANIA_01804, ANIA_02217, ANIA_02227, ANIA_02612, ANIA_02828, ANIA_03903, ANIA_03949, ANIA_05976, ANIA_06652.

[Other genes on the map]
* ANIA_10533: hypothetical protein [K22337]

[Compounds on the reference map, across all species]
UDP-glucose; D-Glucose; D-Fructose 6-phosphate; Sucrose; D-Glucose 6-phosphate; D-Fructose; D-Glucose 1-phosphate; Cellobiose; Maltose; Isomaltose; Starch; Dextran; GDP-glucose; ADP-glucose; CDP-glucose; beta-D-Glucose 1-phosphate; alpha,alpha'-Trehalose 6-phosphate; Amylose; Dextrin; Cellulose; beta-D-Glucoside; 1,3-beta-D-Glucan; Cyclomaltodextrin; alpha,alpha-Trehalose; alpha-D-Glucose 1,6-bisphosphate; Levanbiose; Cellodextrin; Maltodextrin; Sucrose 6'-phosphate; Maltose 6'-phosphate; (2,1-beta-D-Fructosyl)n; 6-Phospho-beta-D-glucosyl-(1,4)-D-glucose; 3-Ketosucrose; Levan; 1-alpha-D-[(1->4)-alpha-D-Glucosyl](n-1)-alpha-D-glucopyranoside; Sucrose 6-phosphate; alpha-Maltose 1-phosphate

The pathway described above: Starch and sucrose metabolism - Aspergillus nidulans
KEGG pathway ani00500
Class: Metabolism > Carbohydrate metabolism

[Modules complete in this genome]
* Glycogen degradation, glycogen => glucose-6P (M00855)
* Glycogen biosynthesis, glucose-1P => glycogen/starch (M00854)

[Related pathways]
* Glycolysis / Gluconeogenesis; Amino sugar and nucleotide sugar metabolism
